Pathway: Pentose phosphate pathway - Halanaeroarchaeum sulfurireducens HSR2
KEGG pathway hsu00030
Organism: Halanaeroarchaeum sulfurireducens HSR2 (Prokaryotes > Archaea > Methanobacteriota > Halanaeroarchaeum)
The steps and any description are KEGG's general ones. This genome's genes are matched to them by orthology.
Class: Metabolism > Carbohydrate metabolism

The pentose phosphate pathway is a process of glucose turnover that produces NADPH as reducing equivalents and pentoses as essential parts of nucleotides. There are two different phases in the pathway. One is irreversible oxidative phase in which glucose-6P is converted to ribulose-5P by oxidative decarboxylation, and NADPH is generated. The other is reversible non-oxidative phase in which phosphorylated sugars are interconverted to generate xylulose-5P, ribulose-5P, and ribose-5P. Phosphoribosyl pyrophosphate (PRPP) formed from ribose-5P is an activated compound used in the biosynthesis of histidine and purine/pyrimidine nucleotides. This pathway map also shows the Entner-Doudoroff pathway where 6-P-gluconate is dehydrated and then cleaved into pyruvate and glyceraldehyde-3P.

Pentose phosphate pathway, oxidative phase, glucose-6P => ribulose-5P (module M00006, partly present):
1. beta-D-Glucose 6-phosphate => D-Glucono-1,5-lactone 6-phosphate. beta-D-Glucose 6-phosphate + NAD+ <=> D-Glucono-1,5-lactone 6-phosphate + NADH + H+ (R10907, EC 1.1.1.388). Catalysed by NAD+ dependent glucose-6-phosphate dehydrogenase: HLASF_0479.
2. D-Glucono-1,5-lactone 6-phosphate => 6-Phospho-D-gluconate. Reaction R02035. No gene is listed for this step.
3. 6-Phospho-D-gluconate => D-Ribulose 5-phosphate. 6-Phospho-D-gluconate + NADP+ <=> D-Ribulose 5-phosphate + CO2 + NADPH + H+ (R01528, EC 1.1.1.44). Catalysed by 6-phosphogluconate dehydrogenase: gndA (HLASF_0275). Alternatively: 6-Phospho-D-gluconate + NAD+ <=> D-Ribulose 5-phosphate + CO2 + NADH + H+ (R10221, EC 1.1.1.343). Catalysed by 6-phosphogluconate dehydrogenase: gndA.

Further reactions:
D-Ribulose 5-phosphate <=> D-Ribose 5-phosphate. D-Ribose 5-phosphate <=> D-Ribulose 5-phosphate (R01056, EC 5.3.1.6). Catalysed by ribose 5-phosphate isomerase A: rpiA (HLASF_2076).
D-Fructose 6-phosphate <=> alpha-D-Glucose 6-phosphate. alpha-D-Glucose 6-phosphate <=> D-Fructose 6-phosphate (R13199, EC 5.3.1.9). Catalysed by glucose-6-phosphate isomerase: pgi (HLASF_0179).
alpha-D-Glucose 6-phosphate <=> beta-D-Glucose 6-phosphate (R02739, EC 5.3.1.9). Catalysed by glucose-6-phosphate isomerase: pgi.
D-Fructose 1,6-bisphosphate <=> D-Glyceraldehyde 3-phosphate. D-Fructose 1,6-bisphosphate <=> Glycerone phosphate + D-Glyceraldehyde 3-phosphate (R01068, EC 4.1.2.13). Catalysed by fructose-bisphosphate aldolase, class I: fba2 (HLASF_1221); fructose-bisphosphate aldolase / 2-amino-3,7-dideoxy-D-threo-hept-6-ulosonate synthase: fba1 (HLASF_0623).
D-Ribose 5-phosphate <=> 5-Phospho-alpha-D-ribose 1-diphosphate. ATP + D-Ribose 5-phosphate <=> AMP + 5-Phospho-alpha-D-ribose 1-diphosphate (R01049, EC 2.7.6.1). Catalysed by ribose-phosphate pyrophosphokinase: prsA (HLASF_0142).
D-Glyceraldehyde => D-Glycerate. D-Glyceraldehyde + H2O + Oxidized ferredoxin <=> D-Glycerate + H+ + Reduced ferredoxin (R08571, EC 1.2.7.5). Catalysed by aldehyde:ferredoxin oxidoreductase: HLASF_1815, HLASF_1831, HLASF_1957.
D-Fructose 1,6-bisphosphate => D-Fructose 6-phosphate. D-Fructose 1,6-bisphosphate + H2O <=> D-Fructose 6-phosphate + Orthophosphate (R00762, EC 3.1.3.11). Catalysed by fructose-1,6-bisphosphatase I: fbp (HLASF_1220).
alpha-D-Glucose 6-phosphate <=> beta-D-Fructose 6-phosphate (R02740, EC 5.3.1.9). Catalysed by glucose-6-phosphate isomerase: pgi.
D-Glycerate => 2-Phospho-D-glycerate. D-Glycerate + ATP <=> 2-Phospho-D-glycerate + ADP (R08572, EC 2.7.1.165). Catalysed by glycerate 2-kinase: gckA (HLASF_0663).
alpha-D-Ribose 1-phosphate <=> D-Ribose 5-phosphate (R01057, EC 5.4.2.2, 5.4.2.7). Catalysed by phosphomannomutase / phosphoglucomutase: pmu1 (HLASF_0143); phosphopentomutase: pmm (HLASF_1491).
2-Deoxy-D-ribose 1-phosphate <=> 2-Deoxy-D-ribose 5-phosphate (R02749, EC 5.4.2.7). Catalysed by phosphopentomutase: pmm.
2-Deoxy-D-ribose 5-phosphate <=> D-Glyceraldehyde 3-phosphate. 2-Deoxy-D-ribose 5-phosphate <=> D-Glyceraldehyde 3-phosphate + Acetaldehyde (R01066, EC 4.1.2.4). Catalysed by deoxyribose-phosphate aldolase: deoC (HLASF_1917).
D-Ribose 1,5-bisphosphate <=> D-Ribulose 1,5-bisphosphate (R10555, EC 5.3.1.29). Catalysed by ribose 1,5-bisphosphate isomerase: HLASF_0414, HLASF_1916.
alpha-D-Ribose 1-phosphate => D-Ribose 1,5-bisphosphate. alpha-D-Ribose 1-phosphate + ATP <=> D-Ribose 1,5-bisphosphate + ADP (R13089, EC 2.7.1.239). Catalysed by alpha-D-ribose-1-phosphate 5-kinase (ATP): HLASF_1914.

Modules complete in this genome:
PRPP biosynthesis, ribose-5P => PRPP (M00005)
Pentose bisphosphate pathway (nucleoside degradation), archaea, nucleoside/NMP => 3-PGA/glycerone phosphate (M00968)
